Pathway: Lysine degradation - Pseudomonas tremae
KEGG pathway ptre00310
Organism: Pseudomonas tremae (Prokaryotes > Bacteria > other Gammaproteobacteria > Pseudomonas)
Derived from the reference map by orthology, which does not show that the pathway is active here.
Only part of this genome's gene assignments is listed here.
Class: Metabolism > Amino acid metabolism

Lysine degradation, bacteria, L-lysine => glutarate => succinate/acetyl-CoA (module M00957, complete in this genome)
Step 1: L-Lysine => 5-Aminopentanamide. Reaction R00449.
Step 2: 5-Aminopentanamide => 5-Aminopentanoate. Reaction R02273.
Step 3: 5-Aminopentanoate <=> 5-Oxopentanoate. 5-Aminopentanoate + 2-Oxoglutarate <=> 5-Oxopentanoate + L-Glutamate (R02274, EC 2.6.1.48). Catalysed by 4-aminobutyrate aminotransferase / (S)-3-amino-2-methylpropionate transaminase / 5-aminovalerate transaminase: gabT (I9H09_01295); 5-aminovalerate/4-aminobutyrate aminotransferase: gabT (I9H09_01575).
Step 4: 5-Oxopentanoate <=> Glutarate. 5-Oxopentanoate + NAD+ + H2O <=> Glutarate + NADH + H+ (R02401, EC 1.2.1.20). Catalysed by succinate-semialdehyde dehydrogenase / glutarate-semialdehyde dehydrogenase: I9H09_01285, gabD (I9H09_01570), I9H09_13530.
Step 5: Glutarate + 2-Oxoglutarate => (S)-2-Hydroxyglutarate + Succinate. Reaction R12216.
Step 6: (S)-2-Hydroxyglutarate => 2-Oxoglutarate. (S)-2-Hydroxyglutarate + Quinone <=> 2-Oxoglutarate + Hydroquinone (R12217, EC 1.1.5.13). Catalysed by (S)-2-hydroxyglutarate dehydrogenase: lhgO (I9H09_26535).
Step 7: From the product of step 4: Glutarate => Glutaryl-CoA. Reaction R13035.
Step 8: Glutaryl-CoA => Crotonoyl-CoA. Glutaryl-CoA + Electron-transferring flavoprotein <=> Crotonoyl-CoA + Reduced electron-transferring flavoprotein + CO2 (R02488, EC 1.3.8.6). Catalysed by glutaryl-CoA dehydrogenase: I9H09_00815.
Step 9: Crotonoyl-CoA => (S)-3-Hydroxybutanoyl-CoA. (S)-3-Hydroxybutanoyl-CoA <=> Crotonoyl-CoA + H2O (R03026, EC 4.2.1.17). Catalysed by enoyl-CoA hydratase: I9H09_11485; 3-hydroxyacyl-CoA dehydrogenase / enoyl-CoA hydratase / 3-hydroxybutyryl-CoA epimerase / enoyl-CoA isomerase: fadB (I9H09_10260).
Step 10: (S)-3-Hydroxybutanoyl-CoA <=> Acetoacetyl-CoA. (S)-3-Hydroxybutanoyl-CoA + NAD+ <=> Acetoacetyl-CoA + NADH + H+ (R01975, EC 1.1.1.35). Catalysed by 3-hydroxyacyl-CoA dehydrogenase / enoyl-CoA hydratase / 3-hydroxybutyryl-CoA epimerase / enoyl-CoA isomerase: fadB.
Step 11: Acetoacetyl-CoA => Acetyl-CoA. 2 Acetyl-CoA <=> CoA + Acetoacetyl-CoA (R00238, EC 2.3.1.9). Catalysed by acetyl-CoA C-acetyltransferase: I9H09_03945.

Further reactions
  L-Pipecolate => (S)-2,3,4,5-Tetrahydropyridine-2-carboxylate. (S)-2,3,4,5-Tetrahydropyridine-2-carboxylate <=> L-Pipecolate (R08414). Catalysed by L-pipecolate oxidase: I9H09_08350.
  [Dihydrolipoyllysine-residue succinyltransferase] S-glutaryldihydrolipoyllysine => Glutaryl-CoA. Glutaryl-CoA + Enzyme N6-(dihydrolipoyl)lysine <=> CoA + [Dihydrolipoyllysine-residue succinyltransferase] S-glutaryldihydrolipoyllysine (R02571, EC 2.3.1.61). Catalysed by 2-oxoglutarate dehydrogenase E2 component (dihydrolipoamide succinyltransferase): odhB (I9H09_15595).
  Enzyme N6-(dihydrolipoyl)lysine => Enzyme N6-(lipoyl)lysine. Enzyme N6-(dihydrolipoyl)lysine + NAD+ <=> Enzyme N6-(lipoyl)lysine + NADH + H+ (R07618, EC 1.8.1.4). Catalysed by dihydrolipoyl dehydrogenase: lpdA (I9H09_15590).
  4-Trimethylammoniobutanal => 4-Trimethylammoniobutanoate. 4-Trimethylammoniobutanal + NAD+ + H2O <=> 4-Trimethylammoniobutanoate + NADH + H+ (R03283, EC 1.2.1.3). Catalysed by aldehyde dehydrogenase (NAD+): I9H09_08295, I9H09_09725.

Modules complete in this genome
  Lysine degradation, bacteria, L-lysine => glutarate => succinate/acetyl-CoA (M00957)
